Organism: Halobacillus mangrovi. Proteins placed by automatic annotation (unreviewed entries).

Sub-pathway: D-glyceraldehyde 3-phosphate and glycerone phosphate from D-tagatose 6-phosphate
Step 1 of 2: tagatose-6-phosphate kinase (EC 2.7.1.144). Genes: HM131_06965 (A0A1W5ZTK7)
  D-tagatofuranose 6-phosphate + ATP = D-tagatofuranose 1,6-bisphosphate + ADP + H(+) [RHEA:12420]

Pathway: D-tagatose 6-phosphate degradation (carbohydrate metabolism) in Halobacillus mangrovi.
